A KEGG organism pathway
Organism: Gymnodinialimonas sp. 57CJ19 (Prokaryotes > Bacteria > Alphaproteobacteria > Gymnodinialimonas)
Derived from the reference map by orthology, which does not show that the pathway is active here.

Reactions
* L-Methionine => S-Adenosyl-L-methionine. Orthophosphate + Diphosphate + S-Adenosyl-L-methionine <=> ATP + L-Methionine + H2O (R00177, EC 2.5.1.6). Catalysed by S-adenosylmethionine synthetase: metK (AADW23_06275).
* cis-beta-D-Glucosyl-2-hydroxycinnamate => cis-2-Hydroxycinnamate. cis-beta-D-Glucosyl-2-hydroxycinnamate + H2O <=> cis-2-Hydroxycinnamate + D-Glucose (R04998, EC 3.2.1.21). Catalysed by beta-glucosidase: AADW23_15080.
* 3-Dehydroshikimate => 3,5-Dehydroshikimate. 3-Dehydroshikimate + NADP+ <=> 3,5-Dehydroshikimate + NADPH + H+ (R12885, EC 1.1.1.25). Catalysed by shikimate dehydrogenase: AADW23_03605.

The pathway described above: Biosynthesis of various plant secondary metabolites - Gymnodinialimonas sp. 57CJ19
KEGG pathway gyj00999
Class: Metabolism > Biosynthesis of other secondary metabolites
